# External stimuli response > virus > virus infection

Organism: Oryza sativa ssp. indica
Source: MapMan bin assignment (PLAZA 5.0)

External stimuli response > virus > virus infection > susceptibility factor (EXA1) (1):
- OsR498G0713482500.01

External stimuli response > virus > virus infection > resistance factor (BTR1) (1):
OsR498G0205026300.01

Identifier: 26.11.3
Parent bin: External stimuli response > virus
Child terms with annotated genes: External stimuli response > virus > virus infection > susceptibility factor (EXA1) (1); External stimuli response > virus > virus infection > resistance factor (BTR1) (1)
